Pathway: Bacterial chemotaxis - Gloeothece verrucosa
KEGG pathway cyj02030
Organism: Gloeothece verrucosa (Prokaryotes > Bacteria > Cyanobacteriota > Gloeothece)
Derived from the reference map by orthology, which does not show that the pathway is active here.
Class: Cellular Processes > Cell motility

[Interactions and regulation (reference wiring, genes placed by orthology)]
- Key: -> activation, -| inhibition, => induced expression, =| repressed expression, --- binding, -+- dissociation, ..> indirect effect, -/- lost interaction, ... state change.
- Cyan7822_4347 [cheA] -> Cyan7822_5484 [cheB] group (Cyan7822_5484 [cheB], Cyan7822_4350 [cheB], Cyan7822_5573 [cheB], Cyan7822_5972 [cheB], Cyan7822_5572 [cheBR], Cyan7822_5610 [cheBR]) (phosphorylation)
- Cyan7822_5484 [cheB] group -> Cyan7822_4346 [mcp] (demethylation, inhibition)
- Cyan7822_4346 [mcp] -> the complex of Cyan7822_4352 [cheW]/Cyan7822_3424 [cheW] + Cyan7822_4347 [cheA]
- Cyan7822_4351 [cheR] group (Cyan7822_4351 [cheR], Cyan7822_5699 [cheR], Cyan7822_5572 [cheBR], Cyan7822_5610 [cheBR]) -> Cyan7822_4346 [mcp] (methylation, inhibition)

[Genes]
- Cyan7822_4346: methyl-accepting chemotaxis sensory transducer [K03406]
- Cyan7822_4347: CheA signal transduction histidine kinase [K03407; EC 2.7.13.3]
- Cyan7822_4352: CheW protein [K03408]
- Cyan7822_3424: CheW protein [K03408]
- Cyan7822_5484: CheB methylesterase [K03412; EC 3.1.1.61, 3.5.1.44]
- Cyan7822_4350: response regulator receiver modulated CheB methylesterase [K03412; EC 3.1.1.61, 3.5.1.44]
- Cyan7822_5573: CheB methylesterase [K03412; EC 3.1.1.61, 3.5.1.44]
- Cyan7822_5972: CheB methylesterase [K03412; EC 3.1.1.61, 3.5.1.44]
- Cyan7822_5572: MCP methyltransferase, CheR-type with PAS/PAC sensor [K13924; EC 2.1.1.80, 3.1.1.61]
- Cyan7822_5610: MCP methyltransferase, CheR-type [K13924; EC 2.1.1.80, 3.1.1.61]
- Cyan7822_4351: MCP methyltransferase, CheR-type [K00575; EC 2.1.1.80]
- Cyan7822_5699: MCP methyltransferase, CheR-type [K00575; EC 2.1.1.80]
